Alpha-ribazole biosynthesis in Mycobacterium gastri

Class: Nucleoside biosynthesis. Proteins placed by automatic annotation (unreviewed entries).

Sub-pathway: alpha-ribazole from 5,6-dimethylbenzimidazole
Step 1 of 2: nicotinate-nucleotide--dimethylbenzimidazole phosphoribosyltransferase (EC 2.4.2.21). Genes: cobT (AWC07_10860, A0A1X1VC99)
  5,6-dimethylbenzimidazole + nicotinate beta-D-ribonucleotide = alpha-ribazole 5'-phosphate + nicotinate + H(+) [RHEA:11196]
